Organism: Haloprofundus halobius SEDH52, genome GCF_020097835.1 (Euryarchaeota); 7 of 12 orthologous groups of one pathway present.

- MenF, Isochorismate synthase (COG1169; EC 5.4.4.2): LAQ74_RS07420 (WP_224336619.1, 447 aa)
  chorismate = isochorismate
- MenD, 2-succinyl-5-enolpyruvyl-6-hydroxy-3-cyclohexene-1-carboxylate synthase (COG1165; EC 2.2.1.9): LAQ74_RS07410 (WP_224337185.1, 594 aa)
  isochorismate + 2-oxoglutarate + H(+) = 5-enolpyruvoyl-6-hydroxy-2-succinyl-cyclohex-3-ene-1-carboxylate + CO2
- MenH, 2-succinyl-6-hydroxy-2,4-cyclohexadiene-1-carboxylate synthase (COG0596; EC 4.2.99.20): LAQ74_RS01885 (WP_224334304.1, 324 aa), LAQ74_RS02695 (WP_224334748.1, 300 aa), LAQ74_RS04090 (WP_224335343.1, 261 aa), LAQ74_RS04135 (WP_224335358.1, 283 aa), LAQ74_RS05935 (WP_224336034.1, 278 aa), LAQ74_RS06640 (WP_224337172.1, 244 aa), LAQ74_RS06770 (WP_224336359.1, 294 aa), LAQ74_RS10085 (WP_224332424.1, 309 aa), LAQ74_RS11220 (WP_224332633.1, 125 aa), LAQ74_RS11225 (WP_224332634.1, 117 aa), LAQ74_RS13935 (WP_224333138.1, 261 aa), LAQ74_RS16925 (WP_224333729.1, 272 aa), LAQ74_RS17360 (WP_224337888.1, 321 aa), LAQ74_RS17385 (WP_224337896.1, 277 aa)
  5-enolpyruvoyl-6-hydroxy-2-succinyl-cyclohex-3-ene-1-carboxylate = (1R,6R)-6-hydroxy-2-succinyl-cyclohexa-2,4-diene-1-carboxylate + pyruvate
- MenE/FadK, O-succinylbenzoic acid-CoA ligase (COG0318; EC 6.2.1.26): LAQ74_RS05815 (WP_224335984.1, 238 aa), LAQ74_RS06480 (WP_224336262.1, 648 aa), LAQ74_RS07370 (WP_224336596.1, 543 aa), LAQ74_RS09675 (WP_224332346.1, 536 aa), LAQ74_RS13325 (WP_224333020.1, 525 aa), LAQ74_RS13335 (WP_224333022.1, 535 aa), LAQ74_RS13365 (WP_224333028.1, 555 aa), LAQ74_RS16650 (WP_224333679.1, 522 aa)
  2-succinylbenzoate + ATP + CoA = 2-succinylbenzoyl-CoA + AMP + diphosphate
- MenB, 1,4-dihydroxy-2-naphthoyl-CoA synthase (COG0447; EC 4.1.3.36): LAQ74_RS07395 (WP_224336608.1, 303 aa)
  2-succinylbenzoyl-CoA + H(+) = 1,4-dihydroxy-2-naphthoyl-CoA + H2O
- FadM, 1,4-dihydroxy-2-naphthoyl-CoA hydrolase (COG0824; EC 3.1.2.28): LAQ74_RS05070 (WP_224335692.1, 142 aa)
  1,4-dihydroxy-2-naphthoyl-CoA + H2O = 1,4-dihydroxy-2-naphthoate + CoA + H(+)
- MenA, 1,4-dihydroxy-2-naphthoate polyprenyltransferase (COG1575; EC 2.5.1.74): LAQ74_RS05720 (WP_224335948.1, 284 aa), LAQ74_RS07380 (WP_224336600.1, 315 aa)
  an all-trans-polyprenyl diphosphate + 1,4-dihydroxy-2-naphthoate + H(+) = a 2-demethylmenaquinol + CO2 + diphosphate
Not found in this genome: MenC (COG1441), MqnA (COG1427), Add (COG1816), MtnN (COG0775), MqnD (COG2107)

Pathway or system: Menaquinone biosynthesis.
